MapMan bin: Photosynthesis > photophosphorylation > cytochrome b6/f complex > assembly > CCB cytochrome b6 maturation system (system IV) > assembly factor (CCB1)
Species: Vanilla planifolia
Database: MapMan bin assignment (PLAZA 5.0)
Identifier: 1.1.2.9.1.1
Parent bin: Photosynthesis > photophosphorylation > cytochrome b6/f complex > assembly > CCB cytochrome b6 maturation system (system IV)

Genes assigned to this bin (1):
- HPP92_009800
